Lipoprotein biosynthesis (diacylglyceryl transfer) in Micromonospora acroterricola

Class: Protein modification. Proteins placed by automatic annotation (unreviewed entries).

Member: phosphatidylglycerol--prolipoprotein diacylglyceryl transferase (EC 2.5.1.145). Genes: lgt (DKT68_28740, A0A317CX36)
  L-cysteinyl-[prolipoprotein] + a 1,2-diacyl-sn-glycero-3-phospho-(1'-sn-glycerol) = an S-1,2-diacyl-sn-glyceryl-L-cysteinyl-[prolipoprotein] + sn-glycerol 1-phosphate + H(+) [RHEA:56712]
